Brevibacterium spongiae WHS-Z9
==============================

Carbohydrate-active enzymes of this genome, by CAZy family (locus or protein name [GenBank protein]).
Taxonomy ID: 2909672
Lineage: cellular organisms; Bacteria; Bacillati; Actinomycetota; Actinomycetes; Micrococcales; Brevibacteriaceae; Brevibacterium
Glycoside Hydrolases (GH) in 13 proteins; GlycosylTransferases (GT) in 37 proteins; Carbohydrate Esterases (CE) in 4 proteins; Carbohydrate-Binding Modules (CBM) in 1 proteins

GH1
  L1F31_08705 [UVI37712.1]
GH3
  L1F31_13475 [UVI35120.1]
GH15
  L1F31_08505 [UVI37674.1]
  L1F31_17765 (OtsB) [UVI35936.1]
GH23
  L1F31_18745 [UVI38024.1]
GH79
  L1F31_03210 [UVI36688.1]
GH114
  L1F31_00065 [UVI36101.1]
GH184
  L1F31_18245 [UVI36028.1]
  L1F31_17300 [UVI35849.1]
  L1F31_18235 [UVI36026.1]
GHnc
  L1F31_09375 [UVI37827.1]
  L1F31_13925 [UVI35206.1]
GT1
  L1F31_15885 [UVI35580.1]
GT2
  L1F31_03425 [UVI36727.1]
  L1F31_09465 [UVI34377.1]
  L1F31_14285 [UVI35275.1]
  L1F31_14425 [UVI35302.1]
  L1F31_16955 [UVI35782.1]
  L1F31_03090 [UVI36668.1]
  L1F31_05915 [UVI37184.1]
  L1F31_13980 [UVI35216.1]
  L1F31_17120 [UVI35814.1]
  L1F31_14010 [UVI35222.1]
GT2+GT2
  L1F31_03080 [UVI36666.1]
GT2+GT4
  L1F31_03070 [UVI36665.1]
GT4
  L1F31_08895 [UVI37892.1]
  L1F31_03140 [UVI36675.1]
  L1F31_11150 [UVI34689.1]
  L1F31_08650 [UVI37702.1]
  L1F31_14300 [UVI37942.1]
  L1F31_15535 [UVI35516.1]
  L1F31_13660 [UVI35156.1]
  L1F31_14340 [UVI35285.1]
  L1F31_15875 [UVI35578.1]
  L1F31_15880 [UVI35579.1]
  L1F31_16950 [UVI35781.1]
  L1F31_03145 [UVI36676.1]
GT20
  L1F31_15370 [UVI35483.1]
GT28
  L1F31_10875 [UVI34638.1]
GT39
  L1F31_13965 [UVI35214.1]
GT51
  L1F31_04985 [UVI37013.1]
  L1F31_18495 [UVI36073.1]
GT119
  L1F31_10880 (FtsW) [UVI34639.1]
  L1F31_00265 [UVI36135.1]
GTnc
  L1F31_14315 [UVI35280.1]
  L1F31_03125 [UVI36672.1]
  L1F31_11145 [UVI34688.1]
  L1F31_07150 [UVI37413.1]
CE4
  L1F31_08065 [UVI37593.1]
CE9
  L1F31_17485 [UVI35883.1]
CE14
  L1F31_07380 (McA) [UVI37458.1]
  L1F31_07985 [UVI37577.1]
CBM50+CBM50+GH23
  L1F31_10970 [UVI34656.1]